Upstream protein: SMAD4
Organism: Homo sapiens
Modification: phosphorylation
Evidence: text mining, prediction, high-throughput screens or automatic expansion of pathway diagrams; not curated as such by hand; the effect may be indirect
Protein name: SMAD family member 4

Proteins and sites reported downstream:
1. STAT3: Tyr705 [REACH; PMID 18519681]